Arginine and proline metabolism - Pseudoduganella plicata
KEGG pathway mpli00330
Organism: Pseudoduganella plicata (Prokaryotes > Bacteria > Betaproteobacteria > Pseudoduganella)
Projected from a reference pathway through KEGG orthologs, so not all of it need apply to this organism.
Class: Metabolism > Amino acid metabolism

## Arginine succinyltransferase pathway, arginine => glutamate (module M00879, complete in this genome)
1. L-Arginine => N2-Succinyl-L-arginine. Succinyl-CoA + L-Arginine <=> CoA + N2-Succinyl-L-arginine (R00832, EC 2.3.1.109). Catalysed by arginine N-succinyltransferase: astA (E1742_14540), E1742_14545.
2. N2-Succinyl-L-arginine => N2-Succinyl-L-ornithine. N2-Succinyl-L-arginine + 2 H2O <=> N2-Succinyl-L-ornithine + CO2 + 2 Ammonia (R04189, EC 3.5.3.23). Catalysed by succinylarginine dihydrolase: astB (E1742_14530).
3. N2-Succinyl-L-ornithine => N-Succinyl-L-glutamate 5-semialdehyde. N2-Succinyl-L-ornithine + 2-Oxoglutarate <=> N-Succinyl-L-glutamate 5-semialdehyde + L-Glutamate (R04217, EC 2.6.1.81). Catalysed by succinylornithine aminotransferase: astC (E1742_14550).
4. N-Succinyl-L-glutamate 5-semialdehyde => N-Succinyl-L-glutamate. N-Succinyl-L-glutamate 5-semialdehyde + NAD+ + H2O <=> N-Succinyl-L-glutamate + NADH + H+ (R05049, EC 1.2.1.71). Catalysed by succinylglutamic semialdehyde dehydrogenase: astD (E1742_14535).
5. N-Succinyl-L-glutamate => L-Glutamate. N-Succinyl-L-glutamate + H2O <=> L-Glutamate + Succinate (R00411, EC 3.5.1.96). Catalysed by succinylglutamate desuccinylase: E1742_14520.

## Proline biosynthesis, glutamate => proline (module M00015, complete in this genome)
1. L-Glutamate => L-Glutamyl 5-phosphate. ATP + L-Glutamate <=> ADP + L-Glutamyl 5-phosphate (R00239, EC 2.7.2.11). Catalysed by glutamate 5-kinase: E1742_21750.
2. L-Glutamyl 5-phosphate => L-Glutamate 5-semialdehyde. L-Glutamate 5-semialdehyde + Orthophosphate + NADP+ <=> L-Glutamyl 5-phosphate + NADPH + H+ (R03313, EC 1.2.1.41). Catalysed by glutamate-5-semialdehyde dehydrogenase: E1742_14085.
3. L-Glutamate 5-semialdehyde <=> (S)-1-Pyrroline-5-carboxylate. L-Glutamate 5-semialdehyde <=> (S)-1-Pyrroline-5-carboxylate + H2O (R03314). Non-enzymatic.
4. (S)-1-Pyrroline-5-carboxylate <=> L-Proline. L-Proline + NADP+ <=> (S)-1-Pyrroline-5-carboxylate + NADPH + H+ (R01251, EC 1.5.1.2). Catalysed by pyrroline-5-carboxylate reductase: E1742_20640.

## GABA biosynthesis, eukaryotes, putrescine => GABA (module M00135, complete in this genome)
1. Putrescine => N-Acetylputrescine. Reaction R01156. No gene is listed for this step.
2. N-Acetylputrescine => N4-Acetylaminobutanal. N-Acetylputrescine + H2O + Oxygen <=> N4-Acetylaminobutanal + Ammonia + Hydrogen peroxide (R04025, EC 1.4.3.4). Catalysed by monoamine oxidase: E1742_19355.
3. N4-Acetylaminobutanal => 4-Acetamidobutanoate. N4-Acetylaminobutanal + NAD+ + H2O <=> 4-Acetamidobutanoate + NADH + H+ (R05050, EC 1.2.1.3). Catalysed by aldehyde dehydrogenase (NAD+): E1742_21450.
4. 4-Acetamidobutanoate => 4-Aminobutanoate. Reaction R01987. No gene is listed for this step.

## Proline degradation, proline => glutamate (module M00970, complete in this genome)
1. L-Proline => (S)-1-Pyrroline-5-carboxylate. L-Proline + Quinone <=> (S)-1-Pyrroline-5-carboxylate + Hydroquinone (R01253, EC 1.5.5.2). Catalysed by RHH-type transcriptional regulator, proline utilization regulon repressor / proline dehydrogenase / delta 1-pyrroline-5-carboxylate dehydrogenase: putA (E1742_15945).
2. (S)-1-Pyrroline-5-carboxylate <=> L-Glutamate 5-semialdehyde. L-Glutamate 5-semialdehyde <=> (S)-1-Pyrroline-5-carboxylate + H2O (R03314). Non-enzymatic.
3. L-Glutamate 5-semialdehyde => L-Glutamate. L-Glutamate 5-semialdehyde + NADP+ + H2O <=> L-Glutamate + NADPH + H+ (R13148, EC 1.2.1.88). Catalysed by RHH-type transcriptional regulator, proline utilization regulon repressor / proline dehydrogenase / delta 1-pyrroline-5-carboxylate dehydrogenase: putA.

## Polyamine biosynthesis, arginine => agmatine => putrescine => spermidine (module M00133, partly present)
1. L-Arginine => Agmatine. L-Arginine <=> Agmatine + CO2 (R00566, EC 4.1.1.19). Catalysed by arginine decarboxylase: E1742_02120.
2. Agmatine => Putrescine. Reaction R01157. No gene is listed for this step.
3. New starting compound: S-Adenosyl-L-methionine => S-Adenosylmethioninamine. S-Adenosyl-L-methionine + H+ <=> S-Adenosylmethioninamine + CO2 (R00178, EC 4.1.1.50). Catalysed by S-adenosylmethionine decarboxylase: speD (E1742_15805).
4. S-Adenosylmethioninamine + Putrescine => Spermidine. S-Adenosylmethioninamine + Putrescine <=> 5'-Methylthioadenosine + Spermidine (R01920, EC 2.5.1.16). Catalysed by spermidine synthase: E1742_15785, E1742_25320.

## Further reactions
- gamma-L-Glutamylputrescine => gamma-Glutamyl-gamma-aminobutyraldehyde. gamma-L-Glutamylputrescine + H2O + Oxygen <=> gamma-Glutamyl-gamma-aminobutyraldehyde + Ammonia + Hydrogen peroxide (R07415, EC 1.4.3.-). Catalysed by gamma-glutamylputrescine oxidase: E1742_02655.
- (S)-1-Pyrroline-5-carboxylate <=> L-Proline. L-Proline + NAD+ <=> (S)-1-Pyrroline-5-carboxylate + NADH + H+ (R01248, EC 1.5.1.2). Catalysed by pyrroline-5-carboxylate reductase: E1742_20640.
- 4-Guanidinobutanamide => 4-Guanidinobutanoate. 4-Guanidinobutanamide + H2O <=> 4-Guanidinobutanoate + Ammonia (R03180, EC 3.5.1.4). Catalysed by amidase: E1742_06830.
- 4-Guanidinobutanal => 4-Guanidinobutanoate. 4-Guanidinobutanal + NAD+ + H2O <=> 4-Guanidinobutanoate + NADH + H+ (R03177, EC 1.2.1.54). Catalysed by 4-guanidinobutyraldehyde dehydrogenase / NAD-dependent aldehyde dehydrogenase: E1742_13605.
- 4-Aminobutyraldehyde => 4-Aminobutanoate. 4-Aminobutyraldehyde + NADP+ + H2O <=> 4-Aminobutanoate + NADPH + H+ (R01986, EC 1.2.1.3). Catalysed by aldehyde dehydrogenase (NAD+): E1742_21450.
- 4-Aminobutyraldehyde => 4-Aminobutanoate. 4-Aminobutyraldehyde + NAD+ + H2O <=> 4-Aminobutanoate + NADH + H+ (R02549, EC 1.2.1.3, 1.2.1.-). Catalysed by aldehyde dehydrogenase (NAD+): E1742_21450; 4-guanidinobutyraldehyde dehydrogenase / NAD-dependent aldehyde dehydrogenase: E1742_13605.
- Putrescine => N-Acetylputrescine. Acetyl-CoA + Putrescine <=> CoA + N-Acetylputrescine (R01154, EC 2.3.1.57). Catalysed by diamine N-acetyltransferase: E1742_00380.
- Putrescine => 4-Aminobutyraldehyde. Putrescine + Pyruvate <=> 4-Aminobutyraldehyde + L-Alanine (R08714, EC 2.6.1.113). Catalysed by putrescine---pyruvate transaminase: E1742_13625.
- Creatinine => N-Methylhydantoin. Creatinine + H2O <=> N-Methylhydantoin + Ammonia (R02922, EC 3.5.4.21). Catalysed by cytosine/creatinine deaminase: E1742_10835.
- L-Glutamate 5-semialdehyde => L-Glutamate. L-Glutamate 5-semialdehyde + NAD+ + H2O <=> L-Glutamate + NADH + H+ (R00245, EC 1.2.1.88). Catalysed by RHH-type transcriptional regulator, proline utilization regulon repressor / proline dehydrogenase / delta 1-pyrroline-5-carboxylate dehydrogenase: putA.
- (S)-1-Pyrroline-5-carboxylate => L-Glutamate. (S)-1-Pyrroline-5-carboxylate + NAD+ + 2 H2O <=> L-Glutamate + NADH + H+ (R00707, EC 1.2.1.88). Catalysed by RHH-type transcriptional regulator, proline utilization regulon repressor / proline dehydrogenase / delta 1-pyrroline-5-carboxylate dehydrogenase: putA.
- L-Proline => Hydroxyproline. L-Proline + 2-Oxoglutarate + Oxygen <=> Hydroxyproline + Succinate + CO2 (R01252, EC 1.14.11.2). Catalysed by prolyl 4-hydroxylase: E1742_25255.
- L-1-Pyrroline-3-hydroxy-5-carboxylate => Hydroxyproline. Hydroxyproline + NAD+ <=> L-1-Pyrroline-3-hydroxy-5-carboxylate + NADH + H+ (R03291, EC 1.5.1.2). Catalysed by pyrroline-5-carboxylate reductase: E1742_20640.
- L-1-Pyrroline-3-hydroxy-5-carboxylate => Hydroxyproline. Hydroxyproline + NADP+ <=> L-1-Pyrroline-3-hydroxy-5-carboxylate + NADPH + H+ (R03293, EC 1.5.1.2). Catalysed by pyrroline-5-carboxylate reductase: E1742_20640.
- L-4-Hydroxyglutamate semialdehyde => L-erythro-4-Hydroxyglutamate. L-erythro-4-Hydroxyglutamate + NADH + H+ <=> L-4-Hydroxyglutamate semialdehyde + NAD+ + H2O (R05051, EC 1.2.1.88). Catalysed by RHH-type transcriptional regulator, proline utilization regulon repressor / proline dehydrogenase / delta 1-pyrroline-5-carboxylate dehydrogenase: putA.
- L-1-Pyrroline-3-hydroxy-5-carboxylate => L-erythro-4-Hydroxyglutamate. L-1-Pyrroline-3-hydroxy-5-carboxylate + NAD+ + 2 H2O <=> L-erythro-4-Hydroxyglutamate + NADH + H+ (R04444, EC 1.2.1.88). Catalysed by RHH-type transcriptional regulator, proline utilization regulon repressor / proline dehydrogenase / delta 1-pyrroline-5-carboxylate dehydrogenase: putA.
- L-1-Pyrroline-3-hydroxy-5-carboxylate => L-erythro-4-Hydroxyglutamate. L-1-Pyrroline-3-hydroxy-5-carboxylate + NADP+ + 2 H2O <=> L-erythro-4-Hydroxyglutamate + NADPH + H+ (R04445, EC 1.2.1.88). Catalysed by RHH-type transcriptional regulator, proline utilization regulon repressor / proline dehydrogenase / delta 1-pyrroline-5-carboxylate dehydrogenase: putA.
- 1-Pyrroline-2-carboxylate => L-Proline. L-Proline + NAD+ <=> 1-Pyrroline-2-carboxylate + NADH + H+ (R01246, EC 1.5.1.1). Catalysed by 1-piperideine-2-carboxylate/1-pyrroline-2-carboxylate reductase [NAD(P)H]: E1742_14480.
- 1-Pyrroline-2-carboxylate => L-Proline. L-Proline + NADP+ <=> 1-Pyrroline-2-carboxylate + NADPH + H+ (R01249, EC 1.5.1.1). Catalysed by 1-piperideine-2-carboxylate/1-pyrroline-2-carboxylate reductase [NAD(P)H]: E1742_14480.
- Peptide => L-Proline. Peptide + H2O <=> L-Proline + Peptide (R00135, EC 3.4.11.5). Catalysed by proline iminopeptidase: pip (E1742_15385).

## Modules complete in this genome
- GABA biosynthesis, eukaryotes, putrescine => GABA (M00135)
- Proline biosynthesis, glutamate => proline (M00015)
- Arginine succinyltransferase pathway, arginine => glutamate (M00879)
- Proline degradation, proline => glutamate (M00970)
